Organism: Sagittula P11, genome GCF_002814095.1 (Alphaproteobacteria); 4 of 11 orthologous groups of one pathway present.

- ThiD, Hydroxymethylpyrimidine/phosphomethylpyrimidine kinase (COG0351; EC 2.7.1.49;EC 2.7.4.7): CDO87_RS02865 (WP_198521807.1, 266 aa)
  4-amino-5-hydroxymethyl-2-methylpyrimidine + ATP = 4-amino-2-methyl-5-(phosphooxymethyl)pyrimidine + ADP + H(+); 4-amino-2-methyl-5-(phosphooxymethyl)pyrimidine + ATP = 4-amino-2-methyl-5-(diphosphooxymethyl)pyrimidine + ADP
- ThiE, Thiamine monophosphate synthase (COG0352; EC 2.5.1.3): CDO87_RS02860 (WP_100927358.1, 203 aa), CDO87_RS20295 (WP_100930462.1, 207 aa)
  (1) 2-[(2R,5Z)-2-carboxy-4-methylthiazol-5(2H)-ylidene]ethyl phosphate + 4-amino-2-methyl-5-(diphosphooxymethyl)pyrimidine + 2 H(+) = thiamine phosphate + CO2 + diphosphate. (2) 2-(2-carboxy-4-methylthiazol-5-yl)ethyl phosphate + 4-amino-2-methyl-5-(diphosphooxymethyl)pyrimidine + 2 H(+) = thiamine phosphate + CO2 + diphosphate. (3) 4-methyl-5-(2-phosphooxyethyl)-thiazole + 4-amino-2-methyl-5-(diphosphooxymethyl)pyrimidine + H(+) = thiamine phosphate + diphosphate
- ThiM, Hydroxyethylthiazole kinase (COG2145; EC 2.7.1.50): CDO87_RS02855 (WP_100927357.1, 262 aa)
  5-(2-hydroxyethyl)-4-methylthiazole + ATP = 4-methyl-5-(2-phosphooxyethyl)-thiazole + ADP + H(+)
- ThiN, Thiamine pyrophosphokinase (COG1564; EC 2.7.6.2): CDO87_RS16870 (WP_100929859.1, 227 aa)
  thiamine + ATP = thiamine diphosphate + AMP + H(+)
Not found in this genome: ThiC (COG0422), ThiS (COG2104), ThiI (COG0301), ThiG (COG2022), ThiH (COG1060), ThiL (COG0611), ThiR (COG1992)

Pathway or system: Thiamine biosynthesis.
